# Sulfur metabolism - Sulfurimonas sediminis
KEGG pathway ssei00920
Organism: Sulfurimonas sediminis (Prokaryotes > Bacteria > Campylobacterota > Sulfurimonas)
Projected from a reference pathway through KEGG orthologs, so not all of it need apply to this organism.
Class: Metabolism > Energy metabolism

Sulfur is an essential element for life and the metabolism of organic sulfur compounds plays an important role in the global sulfur cycle. Sulfur occurs in various oxidation states ranging from +6 in sulfate to -2 in sulfide (H2S). Sulfate reduction can occur in both an energy consuming assimilatory pathway and an energy producing dissimilatory pathway. The assimilatory pathway, which is found in a wide range of organisms, produces reduced sulfur compounds for the biosynthesis of S-containing amino acids and does not lead to direct excretion of sulfide. In the dissimilatory pathway, which is restricted to obligatory anaerobic bacterial and archaeal lineages, sulfate (or sulfur) is the terminal electron acceptor of the respiratory chain producing large quantities of inorganic sulfide. Both pathways start from the activation of sulfate by reaction with ATP to form adenylyl sulfate (APS). In the assimilatory pathway APS is converted to 3'-phosphoadenylyl sulfate (PAPS) and then reduced to sulfite, and sulfite is further reduced to sulfide by the assimilatory sulfite reductase. In the dissimilatory pathway APS is directly reduced to sulfite, and sulfite is further reduced to sulfide by the dissimilatory sulfite reductase. The capacity for oxidation of sulfur is quite widespread among bacteria and archaea, comprising phototrophs and chemolithoautotrophs. The SOX (sulfur-oxidation) system is a well-known sulfur oxidation pathway and is found in both photosynthetic and non-photosynthetic sulfur-oxidizing bacteria. Green sulfur bacteria and purple sulfur bacteria carry out anoxygenic photosynthesis with reduced sulfur compounds such as sulfide and elemental sulfur, as well as thiosulfate (in some species with the SOX system), as the electron donor for photoautotrophic growth. In some chemolithoautotrophic sulfur oxidizers (such as Thiobacillus denitrificans), it has been suggested that dissimilatory sulfur reduction enzymes operate in the reverse direction, forming a sulfur oxidation pathway from sulfite to APS and then to sulfate.

Reactions
- Sulfate <=> Adenylyl sulfate. ATP + Sulfate <=> Diphosphate + Adenylyl sulfate (R00529, EC 2.7.7.4). Catalysed by sulfate adenylyltransferase subunit 1: cysN (FJR45_01220), cysN (FJR45_01335); sulfate adenylyltransferase subunit 2: cysD (FJR45_01235), cysD (FJR45_01340); sulfate adenylyltransferase: FJR45_04240.
- Adenylyl sulfate => 3'-Phosphoadenylyl sulfate. ATP + Adenylyl sulfate <=> ADP + 3'-Phosphoadenylyl sulfate (R00509, EC 2.7.1.25). Catalysed by adenylylsulfate kinase: cysC (FJR45_01210), cysC (FJR45_01215).
- 3'-Phosphoadenylyl sulfate => Adenylyl sulfate. 3'-Phosphoadenylyl sulfate + H2O <=> Adenylyl sulfate + Orthophosphate (R00508, EC 3.1.3.7). Catalysed by 3'(2'), 5'-bisphosphate nucleotidase: cysQ (FJR45_01205); bifunctional oligoribonuclease and PAP phosphatase NrnA: FJR45_03875.
- Sulfite => Sulfate. Sulfite + H2O + 2 Ferricytochrome c <=> Sulfate + 2 Ferrocytochrome c + 2 H+ (R00528, EC 1.8.2.1). Catalysed by sulfite dehydrogenase (cytochrome) subunit A: FJR45_07240.

Other genes on the map
- FJR45_07235: sulfite:cytochrome

Modules complete in this genome
- Cysteine biosynthesis, serine => cysteine (M00021)
- Sulfur oxidation, SOX system, thiosulfate => sulfate (M00595)
